Tartrate degradation in Methylorubrum salsuginis

Class: Carbohydrate acid metabolism. Proteins placed by automatic annotation (unreviewed entries).

Sub-pathway: 2-hydroxy-3-oxosuccinate from L-tartrate
Step 1 of 1: tartrate dehydrogenase (EC 1.1.1.93); D-malate dehydrogenase (decarboxylating) (EC 1.1.1.83); tartrate decarboxylase (EC 4.1.1.73). Genes: SAMN04488125_10526 (A0A1I4CU70)
  (2R,3S)-tartrate + NAD(+) = 2-hydroxy-3-oxosuccinate + NADH + H(+) [RHEA:16457]
  tartrate + NAD(+) = 2-hydroxy-3-oxosuccinate + NADH + H(+) [RHEA:18853]
  (R)-malate + NAD(+) = pyruvate + CO2 + NADH [RHEA:18365]
  (2R,3R)-tartrate + H(+) = (R)-glycerate + CO2 [RHEA:13317]
  (2R,3R)-tartrate + NAD(+) = 2-hydroxy-3-oxosuccinate + NADH + H(+) [RHEA:15209]
